CRISPR-Cas system in Clostridium innocuum ATCC 14501

Genome GCF_012317185.1 (Erysipelotrichia); 7 of 46 orthologous groups present.

- Cas3, CRISPR-Cas type I system-associated endonuclease/helicase Cas3 (COG1203): G4D54_RS21280 (WP_233448455.1, 776 aa)
- Cas2, CRISPR/Cas system-associated endoribonuclease Cas2 (COG1343): G4D54_RS21310 (WP_002606249.1, 97 aa)
- Cas4, CRISPR/Cas system-associated exonuclease Cas4, RecB family (COG1468): G4D54_RS21300 (WP_002606247.1, 221 aa)
- Cas1, CRISPR-Cas system-associated integrase Cas1 (COG1518): G4D54_RS21305 (WP_002606248.1, 285 aa), G4D54_RS23845 (WP_233105338.1, 60 aa)
- Csa3, CRISPR-associated protein Csa3, CARF domain (COG3415): G4D54_RS23130 (WP_210548305.1, 274 aa)
- Cas7, CRISPR-Cas system type I effector complex subunit Cas7,  RAMP superfamily (COG3649): G4D54_RS21295 (WP_002606246.1, 281 aa)
- Cas8c, CRISPR-Cas system type I-C effector complex large subunit Cas8c (COG5941): G4D54_RS21290 (WP_002606245.1, 626 aa)
Not found in this genome: Csm5 (COG1332), Cmr4 (COG1336), Csm3 (COG1337), Cas10 (COG1353), Cmr1 (COG1367), Csm2 (COG1421), Csx1 (COG1517), Csm4 (COG1567), Cas6 (COG1583), Cmr6 (COG1604), Cas5 (COG1688), Cmr3 (COG1769), Cas7 (COG1857), Cas3 (COG2254), Cmr5 (COG3337), Cas9 (COG3513), Csm6 (COG4006), Cas4 (COG4343), Cas6a (COG5551), Cas10d (COG5930), Cas12a (COG5931), Cas3f (COG5932), Cas5f (COG5933), Cas6e (COG5934), Cas6f (COG5935), Cas7f (COG5936), Cas8a4 (COG5937), Cas8b1 (COG5938), Cas8b2 (COG5939), Cas8b3 (COG5940), Cas8e (COG5942), Cas8f (COG5943), Cas8g1 (COG5944), Csb1gr7 (COG5945), Csb5gr5 (COG5946), Csc1gr5 (COG5947), Csc2gr7 (COG5948), Cse2gr11 (COG5949), Csx10gr5 (COG5950)
